Fatty acid biosynthesis in Hymenochirus curtipes

Class: Lipid metabolism. Proteins placed by automatic annotation (unreviewed entries).

Member: very-long-chain (3R)-3-hydroxyacyl-CoA dehydratase (EC 4.2.1.134). Genes: G5DZS4
  a very-long-chain (3R)-3-hydroxyacyl-CoA = a very-long-chain (2E)-enoyl-CoA + H2O [RHEA:45812]
  (3R)-hydroxyhexadecanoyl-CoA = (2E)-hexadecenoyl-CoA + H2O [RHEA:39159]
